Organism: Methylobacterium radiodurans. Proteins placed by automatic annotation (unreviewed entries).

Sub-pathway: 2-hydroxy-3-oxobutyl phosphate from D-ribulose 5-phosphate
Step 1 of 1: 3,4-dihydroxy-2-butanone-4-phosphate synthase (EC 4.1.99.12). Genes: ribB (DK427_14340, A0A2U8VUF4)
  D-ribulose 5-phosphate = (2S)-2-hydroxy-3-oxobutyl phosphate + formate + H(+) [RHEA:18457]

Sub-pathway: 5-amino-6-(D-ribitylamino)uracil from GTP
Step 2 of 4: diaminohydroxyphosphoribosylaminopyrimidine deaminase (EC 3.5.4.26); 5-amino-6-(5-phosphoribosylamino)uracil reductase (EC 1.1.1.193). Genes: ribD (DK427_07360, A0A2U8VPN3)
  2,5-diamino-6-hydroxy-4-(5-phosphoribosylamino)-pyrimidine + H2O + H(+) = 5-amino-6-(5-phospho-D-ribosylamino)uracil + NH4(+) [RHEA:21868]
  5-amino-6-(5-phospho-D-ribitylamino)uracil + NADP(+) = 5-amino-6-(5-phospho-D-ribosylamino)uracil + NADPH + H(+) [RHEA:17845]

Sub-pathway: riboflavin from 2-hydroxy-3-oxobutyl phosphate and 5-amino-6-(D-ribitylamino)uracil
Step 1 of 2: 6,7-dimethyl-8-ribityllumazine synthase (EC 2.5.1.78). Genes: ribH (DK427_24170, A0A2U8VXF0)
  (2S)-2-hydroxy-3-oxobutyl phosphate + 5-amino-6-(D-ribitylamino)uracil = 6,7-dimethyl-8-(1-D-ribityl)lumazine + phosphate + 2 H2O + H(+) [RHEA:26152]

Pathway: riboflavin biosynthesis (cofactor biosynthesis) in Methylobacterium radiodurans.
